Predicted complex AURKAIP1-DAP3-METTL17-MRPS10 and others
Organism: Homo sapiens
Complex Portal accession: CPX-10973

Components:
- MRPS12 (Small ribosomal subunit protein uS12m, UniProt O15235)
- ZBTB48 (Zinc finger and BTB domain-containing protein 48, UniProt P10074)
- DAP3 (Small ribosomal subunit protein mS29, UniProt P51398)
- MRPS22 (Small ribosomal subunit protein mS22, UniProt P82650)
- MRPS10 (Small ribosomal subunit protein uS10m, UniProt P82664)
- MRPS35 (Small ribosomal subunit protein mS35, UniProt P82673)
- MRPS5 (Small ribosomal subunit protein uS5m, UniProt P82675)
- MRPS11 (Small ribosomal subunit protein uS11m, UniProt P82912)
- MRPS15 (Small ribosomal subunit protein uS15m, UniProt P82914)
- MRPS21 (Small ribosomal subunit protein bS21m, UniProt P82921)
- MRPS34 (Small ribosomal subunit protein mS34, UniProt P82930)
- MRPS6 (Small ribosomal subunit protein bS6m, UniProt P82932)
- MRPS9 (Small ribosomal subunit protein uS9m, UniProt P82933)
- TRMT10B (tRNA methyltransferase 10 homolog B, UniProt Q6PF06)
- NOA1 (Nitric oxide-associated protein 1, UniProt Q8NC60)
- MRPS31 (Small ribosomal subunit protein mS31, UniProt Q92665)
- MRPS24 (Small ribosomal subunit protein uS3m, UniProt Q96EL2)
- PTCD3 (Small ribosomal subunit protein mS39, UniProt Q96EY7)
- MRPS26 (Small ribosomal subunit protein mS26, UniProt Q9BYN8)
- METTL17 (Ribosome assembly protein METTL17, mitochondrial, UniProt Q9H7H0)
- AURKAIP1 (Small ribosomal subunit protein bS22, mitochondrial, UniProt Q9NWT8)
- ZNF777 (Zinc finger protein 777, UniProt Q9ULD5)
- MRPS33 (Small ribosomal subunit protein mS33, UniProt Q9Y291)
- MRPS28 (Small ribosomal subunit protein bS1m, UniProt Q9Y2Q9)
- MRPS7 (Small ribosomal subunit protein uS7m, UniProt Q9Y2R9)
- MRPS16 (Small ribosomal subunit protein bS16m, UniProt Q9Y3D3)
- MRPS18C (Small ribosomal subunit protein bS18m, UniProt Q9Y3D5)
- MRPS23 (Small ribosomal subunit protein mS23, UniProt Q9Y3D9)

hu.MAP: huMAP3_05954.1
Evidence: machine learning method evidence used in automatic assertion (ECO:0008004)